L-proline biosynthesis in Zhongshania antarctica

Class: Amino-acid biosynthesis. Proteins placed by automatic annotation (unreviewed entries).

Sub-pathway: L-glutamate 5-semialdehyde from L-glutamate
Step 1 of 2: glutamate 5-kinase (EC 2.7.2.11). Genes: proB (HNQ57_003066, A0A840R6B3)
  L-glutamate + ATP = L-glutamyl 5-phosphate + ADP [RHEA:14877]
Step 2 of 2: glutamate-5-semialdehyde dehydrogenase (EC 1.2.1.41). Genes: proA (HNQ57_002481, A0A840R732)
  L-glutamate 5-semialdehyde + phosphate + NADP(+) = L-glutamyl 5-phosphate + NADPH + H(+) [RHEA:19541]

Sub-pathway: L-proline from L-glutamate 5-semialdehyde
Step 1 of 1: pyrroline-5-carboxylate reductase (EC 1.5.1.2). Genes: proC (HNQ57_000865, A0A840R221)
  L-proline + NAD(+) = (S)-1-pyrroline-5-carboxylate + NADH + 2 H(+) [RHEA:14105]
  L-proline + NADP(+) = (S)-1-pyrroline-5-carboxylate + NADPH + 2 H(+) [RHEA:14109]
